AGORA2 Methylobacterium populi BJ001: Urea cycle
Organism: Methylobacterium populi BJ001
8 reactions and 10 genes.
Reactions are grouped by the subsystem they have in other AGORA2 strains.

1. N-acetylglutamate synthase, EC 2.3.1.1
   Acetyl-CoA + L-glutamate → N-acetyl-L-glutamate(2-) + CoA + H+  (cytoplasm)
   Genes: 441620.7.410_19_1.peg or 441620.7.410_19_1.peg

2. Acetylornithine deacetylase, reversible, EC 3.5.1.14, 3.5.1.16
   N(2)-acetyl-L-ornithine + H2O ⇌ Acetate + Ornithine  (cytoplasm)
   Genes: 441620.7.4576_8.peg

3. ornithine carbamoyltransferase, EC 2.1.3.3
   Carbamoyl phosphate + Ornithine ⇌ L-citrulline + H+ + phosphate  (cytoplasm)
   Genes: 441620.7.4577_21.peg

4. Ornithine Decarboxylase, EC 4.1.1.17
   H+ + Ornithine → CO2 + Putrescine  (cytoplasm)
   Genes: g.1485.peg.5442 or g.1485.peg.953 or g.1485.peg.2339

5. Spermidine Synthase, EC 2.5.1.16
   S-Adenosylmethioninamine + Putrescine → 5-Methylthioadenosine + H+ + Spermidine  (cytoplasm)
   Genes: g.1485.peg.131

6. N-acetyl-g-glutamyl-phosphate reductase, EC 1.2.1.38
   2-acetamido-5-oxopentanoate + NADP+ + phosphate ⇌ N-acetyl-L-gamma-glutamyl phosphate(3-) + H+ + NADPH  (cytoplasm)
   Genes: 441620.7.2352_5.peg or 441620.7.2354_5.peg

7. Arginase, EC 3.5.3.1
   L-arginine + H2O → Ornithine + Urea  (cytoplasm)
   Genes: g.1485.peg.4732

8. L-Glutamate 5-Semialdehyde Dehydratase (Spontaneous)
   L-Glutamate 5-semialdehyde → 1-Pyrroline-5-carboxylate + H2O + H+  (cytoplasm)

Genes: 441620.7.410_19_1.peg, 441620.7.4576_8.peg, 441620.7.2352_5.peg, 441620.7.2354_5.peg, g.1485.peg.4732, 441620.7.4577_21.peg, g.1485.peg.5442, g.1485.peg.953, g.1485.peg.2339, g.1485.peg.131